One subsystem of Path2Models BMID000000140588, a genome-scale metabolic model of Frankia sp. (strain EAN1pec): 33 reactions and 85 genes.
The model assigns no subsystems; reactions are grouped by the KEGG pathway of their KEGG reaction, so a group may be only a fragment of its pathway. Arrows are two-way because the pipeline did not curate directions.

1. D-fructose-1,6-bisphosphate D-glyceraldehyde-3-phosphate-lyase (glycerone-phosphate-forming), EC 4.1.2.13
   D-fructofuranose 1,6-bisphosphate(4-) <-> D-glyceraldehyde 3-phosphate + glycerone phosphate  (intracellular)
   Genes: Franean1_0217 or MetaCyc_GHPI_220_MONOMER

2. ATP:D-fructose-6-phosphate 1-phosphotransferase, EC 2.7.1.11
   H(+) + D-fructofuranose 1,6-bisphosphate(4-) + ADP <-> ATP + beta-D-fructofuranose 6-phosphate(2-)  (intracellular)
   Genes: Franean1_1832 or Franean1_2426 or Franean1_0849 or MetaCyc_GHPI_1851_MONOMER or MetaCyc_GHPI_2447_MONOMER

3. D-Fructose-1,6-bisphosphate 1-phosphohydrolase, EC 3.1.3.11
   H2O + D-fructofuranose 1,6-bisphosphate(4-) <-> beta-D-fructofuranose 6-phosphate(2-) + phosphate  (intracellular)
   Genes: Franean1_0849 or Franean1_1832 or Franean1_2426 or MetaCyc_GHPI_861_MONOMER

4. 3-Phosphoserine:2-oxoglutarate aminotransferase, EC 2.6.1.52
   2-oxoglutarate + O-phospho-L-serine <-> 3-phospho-hydroxypyruvate + L-glutamate  (intracellular)
   Genes: Franean1_7228 or MetaCyc_GHPI_7264_MONOMER

5. 3-Phospho-D-glycerate:NAD+ 2-oxidoreductase, EC 1.1.1.95
   H(+) + NADH(2-) + 3-phospho-hydroxypyruvate <-> 3-phospho-D-glycerate + NAD(+)  (intracellular)
   Genes: Franean1_1093 or MetaCyc_GHPI_1110_MONOMER

6. 2-Phospho-D-glycerate 2,3-phosphomutase, EC 5.4.2.1, 5.4.2.4
   3-phospho-D-glycerate <-> 2-phospho-D-glycerate  (intracellular)
   Genes: Franean1_4520 or Franean1_5245 or Franean1_5629 or Franean1_6148 or Franean1_7078 or MetaCyc_GHPI_310_MONOMER or MetaCyc_GHPI_4536_MONOMER or MetaCyc_GHPI_4815_MONOMER or MetaCyc_GHPI_4909_MONOMER or MetaCyc_GHPI_5266_MONOMER or MetaCyc_GHPI_5655_MONOMER or MetaCyc_GHPI_5944_MONOMER or MetaCyc_GHPI_6153_MONOMER or MetaCyc_GHPI_7113_MONOMER or MetaCyc_GHPI_6179_MONOMER

7. 2-phospho-D-glycerate hydro-lyase (phosphoenolpyruvate-forming), EC 4.2.1.11
   H2O + phosphoenolpyruvate <-> 2-phospho-D-glycerate  (intracellular)
   Genes: Franean1_0807 or MetaCyc_GHPI_818_MONOMER

8. (S)-malate:NAD+ oxidoreductase, EC 1.1.1.299, 1.1.1.37, 1.1.1.38
   H(+) + NADH(2-) + oxaloacetate <-> NAD(+) + (S)-malate  (intracellular)
   Genes: Franean1_5970 or MetaCyc_GHPI_6025_MONOMER

9. Formaldehyde:NAD+ oxidoreductase, EC 1.2.1.22, 1.2.1.24, 1.2.1.3, 1.2.1.32, 1.2.1.46, 1.5.1.12
   H2O + formaldehyde + NAD(+) <-> 2 H(+) + NADH(2-) + formate  (intracellular)
   Genes: Franean1_1573

10. Formate:NAD+ oxidoreductase, EC 1.2.1.2
   formate + NAD(+) <-> NADH(2-) + CO(2)  (intracellular)
   Genes: Franean1_6516 or MetaCyc_GHPI_6550_MONOMER or MetaCyc_GHPI_2474_MONOMER

11. phosphate:oxaloacetate carboxy-lyase (adding phosphate;phosphoenolpyruvate-forming), EC 4.1.1.31
   H(+) + oxaloacetate + phosphate <-> CO(2) + H2O + phosphoenolpyruvate  (intracellular)
   Genes: Franean1_6583 or Franean1_0833 or Franean1_4382

12. pyruvate:ferredoxin 2-oxidoreductase (CoA-acetylating), EC 1.2.7.-, 1.2.7.1
   H(+) + CO(2) + reduced ferredoxin + acetyl-CoA(4-) <-> CoA + oxidized ferredoxin + pyruvate  (intracellular)
   Genes: Franean1_1595 or Franean1_1596 or Franean1_1597 or Franean1_1780 or Franean1_1860 or Franean1_2228 or Franean1_2499 or Franean1_3316 or Franean1_3317 or Franean1_4721 or Franean1_4722 or Franean1_5475 or Franean1_5605 or Franean1_5930 or Franean1_7017 or Franean1_7267 or Franean1_7268 or Franean1_7269

13. ATP:pyruvate,water phosphotransferase, EC 2.7.9.2
   H2O + pyruvate + ATP <-> 2 H(+) + AMP + phosphoenolpyruvate + phosphate  (intracellular)
   Genes: Franean1_6941 or Franean1_2211

14. formate:NADP+ oxidoreductase, EC 1.2.1.2, 1.2.1.43
   formate + NADP(+) <-> CO(2) + NADPH  (intracellular)
   Genes: Franean1_6516 or MetaCyc_GHPI_6550_MONOMER

15. S-(hydroxymethyl)glutathione dehydrogenase, EC 1.-.-.-, 1.1.1.284
   H(+) + NADH(2-) + S-formylglutathionate(1-) <-> S-(hydroxymethyl)glutathione(1-) + NAD(+)  (intracellular)
   Genes: Franean1_6841

16. S-(hydroxymethyl)glutathione synthase, EC 4.4.1.22
   formaldehyde + glutathione <-> S-(hydroxymethyl)glutathione(1-)  (intracellular)

17. methanol:NAD+ oxidoreductase, EC 1.1.1.244
   H(+) + NADH(2-) + formaldehyde <-> methanol + NAD(+)  (intracellular)
   Genes: Franean1_1533 or Franean1_6791

18. Methanol:oxygen oxidereductase, EC 1.1.3.13
   hydrogen peroxide + formaldehyde <-> methanol + dioxygen  (intracellular)
   Genes: Franean1_1533 or Franean1_6791

19. methanol:ferricytochrome-c oxidoreductase, EC 1.1.2.7
   2 H(+) + 2 ferrocytochrome c + formaldehyde <-> methanol + 2 ferricytochrome c  (intracellular)
   Genes: Franean1_1533 or Franean1_6791

20. L-glutamate:coenzyme F420-0 ligase (GDP-forming), EC 6.3.2.31
   H(+) + F420-0(2-) + GTP + L-glutamate <-> H(+) + coenzyme F420-1(3-) + GDP(2-) + phosphate  (intracellular)
   Genes: Franean1_5869

21. L-glutamate:coenzyme F420-1 ligase (GDP-forming), EC 6.3.2.34
   H(+) + coenzyme F420-1(3-) + GTP + L-glutamate <-> H(+) + GDP(2-) + coenzyme gamma-F420-2(4-) + phosphate  (intracellular)
   Genes: Franean1_5869

22. ATP:acetate phosphotransferase, EC 2.7.2.1, 2.7.2.15
   acetyl phosphate(2-) + ADP <-> acetate + ATP  (intracellular)
   Genes: Franean1_1197 or MetaCyc_GHPI_1215_MONOMER

23. Acetate:CoA ligase (AMP-forming), EC 6.2.1.1
   diphosphate(3-) + AMP + acetyl-CoA(4-) <-> CoA + acetate + ATP  (intracellular)
   Genes: Franean1_1068 or Franean1_3235 or MetaCyc_GHPI_1082_MONOMER

24. (R)-2-phospho-3-sulfolactate phosphohydrolase, EC 3.1.3.71
   (2R)-2-O-phosphonato-3-sulfonatolactate(4-) + H2O <-> (R)-3-sulfolactate + phosphate  (intracellular)
   Genes: Franean1_2076

25. (2S)-lactyl-2-diphospho-5'-guanosine:7,8-didemethyl-8-hydroxy-5-deazariboflavin lactylphosphotransferase, EC 2.7.8.28
   H(+) + GMP(3-) + F420-0(2-) <-> 7,8-didemethyl-8-hydroxy-5-deazariboflavin + L-lactyl-2-diphospho-5'-guanosine  (intracellular)
   Genes: Franean1_5868 or MetaCyc_GHPI_5895_MONOMER

26. 4-hydroxyphenylpyruvate:5-amino-6-(D-ribitylamino)uracil 4-hydroxybenzyltransferase, EC 2.5.1.77
   3 H(+) + NH4(+) + 7,8-didemethyl-8-hydroxy-5-deazariboflavin + oxalate(2-) + 2 5'-deoxyadenosine + 2 L-methionine zwitterion <-> H(+) + 3-(4-hydroxyphenyl)pyruvate + 2 S-adenosyl-L-methionine + H2O + 5-amino-6-(D-ribitylamino)uracil  (intracellular)
   Genes: MetaCyc_GHPI_5892_MONOMER

27. GTP:2-phospho-L-lactate guanylyltransferase, EC 2.7.7.68
   H(+) + (2S)-2-phospholactate + GTP <-> diphosphate(3-) + L-lactyl-2-diphospho-5'-guanosine  (intracellular)
   Genes: Franean1_1121 or MetaCyc_GHPI_1139_MONOMER

28. O-phospho-L-serine phosphohydrolase, EC 3.1.3.2, 3.1.3.26, 3.1.3.3, 3.1.3.8
   H2O + O-phospho-L-serine <-> L-serine + phosphate  (intracellular)

29. 5,10-Methylenetetrahydrofolate:glycine hydroxymethyltransferase, EC 2.1.2.1
   (6R)-5,10-methylenetetrahydrofolate + H2O + glycine <-> L-serine + (6S)-5,6,7,8-tetrahydrofolate  (intracellular)
   Genes: Franean1_1013 or Franean1_2509 or Franean1_1782 or MetaCyc_GHPI_1027_MONOMER or MetaCyc_GHPI_2530_MONOMER

30. 5,10-methylenetetrahydromethanopterin:glycine hydroxymethyltransferase, EC 2.1.2.-, 2.1.2.1
   H2O + glycine + 5,10-methylenetetrahydromethanopterin(3-) <-> L-serine + 5,6,7,8-tetrahydromethanopterin(3-)  (intracellular)
   Genes: Franean1_1013 or Franean1_2509

31. carbon monoxide dehydrogenase/acetyl-CoA synthase (CODH/ACS), EC 1.2.7.4, 1.2.99.2, 2.1.1.245, 2.3.1.-, 2.3.1.169
   H(+) + acetyl-CoA(4-) + 5,6,7,8-tetrahydromethanopterin(3-) <-> CoA + 5-methyl-5,6,7,8-tetrahydromethanopterin + carbon monoxide(1+)  (intracellular)
   Genes: Franean1_3208 or Franean1_3209 or Franean1_3211 or Franean1_4699 or Franean1_4710 or Franean1_4711 or Franean1_5683

32. L-Serine:glyoxylate aminotransferase, EC 2.6.1.45
   L-serine + glyoxylate <-> glycine + 3-hydroxypyruvate  (intracellular)
   Genes: Franean1_1013 or Franean1_2509

33. acetyl-CoA:phosphate acetyltransferase, EC 2.3.1.8
   CoA + acetyl phosphate(2-) <-> acetyl-CoA(4-) + phosphate  (intracellular)

Genes: Franean1_0217, MetaCyc_GHPI_220_MONOMER, Franean1_0807, MetaCyc_GHPI_818_MONOMER, Franean1_4520, Franean1_5245, Franean1_5629, Franean1_6148, Franean1_7078, MetaCyc_GHPI_310_MONOMER, MetaCyc_GHPI_4536_MONOMER, MetaCyc_GHPI_4815_MONOMER, MetaCyc_GHPI_4909_MONOMER, MetaCyc_GHPI_5266_MONOMER, MetaCyc_GHPI_5655_MONOMER, MetaCyc_GHPI_5944_MONOMER, MetaCyc_GHPI_6153_MONOMER, MetaCyc_GHPI_7113_MONOMER, MetaCyc_GHPI_6179_MONOMER, Franean1_1832, Franean1_2426, Franean1_0849, MetaCyc_GHPI_1851_MONOMER, MetaCyc_GHPI_2447_MONOMER, MetaCyc_GHPI_861_MONOMER, Franean1_1068, Franean1_3235, MetaCyc_GHPI_1082_MONOMER, Franean1_5970, MetaCyc_GHPI_6025_MONOMER, Franean1_1093, MetaCyc_GHPI_1110_MONOMER, Franean1_7228, MetaCyc_GHPI_7264_MONOMER, Franean1_1013, Franean1_2509, Franean1_1782, MetaCyc_GHPI_1027_MONOMER, MetaCyc_GHPI_2530_MONOMER, Franean1_1197, MetaCyc_GHPI_1215_MONOMER, Franean1_6583, Franean1_0833, Franean1_4382, Franean1_6941, Franean1_2211, Franean1_1573, Franean1_6516, MetaCyc_GHPI_6550_MONOMER, MetaCyc_GHPI_2474_MONOMER, Franean1_6841, Franean1_3208, Franean1_3209, Franean1_3211, Franean1_4699, Franean1_4710, Franean1_4711, Franean1_5683, Franean1_2076, Franean1_5868, MetaCyc_GHPI_5895_MONOMER, Franean1_1121, MetaCyc_GHPI_1139_MONOMER, Franean1_5869, Franean1_1533, Franean1_6791, Franean1_1595, Franean1_1596, Franean1_1597, Franean1_1780, Franean1_1860, Franean1_2228, Franean1_2499, Franean1_3316, Franean1_3317, Franean1_4721, Franean1_4722, Franean1_5475, Franean1_5605, Franean1_5930, Franean1_7017, Franean1_7267, Franean1_7268, Franean1_7269, MetaCyc_GHPI_5892_MONOMER

Subsystem: Methane metabolism